Organism: Cudoniella acicularis. Proteins placed by automatic annotation (unreviewed entries).

Member: triose-phosphate isomerase (EC 5.3.1.1). Genes: G7Y89_g14725 (A0A8H4VS55), G7Y89_g3650 (A0A8H4W5R3)
  D-glyceraldehyde 3-phosphate = dihydroxyacetone phosphate [RHEA:18585]
Member: phosphoenolpyruvate carboxykinase (ATP) (EC 4.1.1.49). Genes: G7Y89_g5255 (A0A8H4RQZ0)
  oxaloacetate + ATP = phosphoenolpyruvate + ADP + CO2 [RHEA:18617]
Member: pyruvate carboxylase (EC 6.4.1.1). Genes: G7Y89_g6778 (A0A8H4W244)
  hydrogencarbonate + pyruvate + ATP = oxaloacetate + ADP + phosphate + H(+) [RHEA:20844]

Pathway: gluconeogenesis (carbohydrate biosynthesis) in Cudoniella acicularis.
